7,8-dihydroneopterin triphosphate biosynthesis in Falsiruegeria litorea R37

Class: Cofactor biosynthesis. Proteins placed by automatic annotation (unreviewed entries).

Sub-pathway: 7,8-dihydroneopterin triphosphate from GTP
Step 1 of 1: GTP cyclohydrolase I (EC 3.5.4.16). Genes: folE2 (TRL7639_03207, A0A1Y5T9A5)
  GTP + H2O = 7,8-dihydroneopterin 3'-triphosphate + formate + H(+) [RHEA:17473]
